(S)-allantoin degradation in Mycolicibacterium vanbaalenii PYR-1

Class: Nitrogen metabolism. Proteins placed by automatic annotation (unreviewed entries).

Sub-pathway: (S)-ureidoglycolate from allantoate (aminidohydrolase route)
Step 1 of 1: allantoicase (EC 3.5.3.4). Genes: alc (Mvan_0935, A1T3M3)
  allantoate + H2O = (S)-ureidoglycolate + urea [RHEA:11016]
